Protein pupylation in Thiemannella venezuelensis

Class: Protein modification. Proteins placed by automatic annotation (unreviewed entries).

Other members. Genes: pafA (FHS22_006953, A0A841DC69)
